1-deoxy-D-xylulose 5-phosphate biosynthesis in Candidatus Magnetobacterium bavaricum

Class: Metabolic intermediate biosynthesis. Proteins placed by automatic annotation (unreviewed entries).

Sub-pathway: 1-deoxy-D-xylulose 5-phosphate from D-glyceraldehyde 3-phosphate and pyruvate
Step 1 of 1: 1-deoxy-D-xylulose-5-phosphate synthase (EC 2.2.1.7). Genes: dxs (MBAV_003806, A0A0F3GTI6), dxs (MBAV_000507, A0A0F3GZQ0)
  D-glyceraldehyde 3-phosphate + pyruvate + H(+) = 1-deoxy-D-xylulose 5-phosphate + CO2 [RHEA:12605]
